Gluconeogenesis in Pseudoxanthomonas spadix BD-a59

Genome GCF_000233915.3 (Gammaproteobacteria); 3 of 6 orthologous groups present.

- PpsA, Phosphoenolpyruvate synthase/pyruvate phosphate dikinase (COG0574; EC 2.7.9.1;EC 2.7.9.2): DSC_RS07775 (WP_014160606.1, 791 aa)
  pyruvate + phosphate + ATP = phosphoenolpyruvate + AMP + diphosphate + H(+); pyruvate + ATP + H2O = phosphoenolpyruvate + AMP + phosphate + 2 H(+)
- Fbp, Fructose-1,6-bisphosphatase (COG0158; EC 3.1.3.11): DSC_RS00600 (WP_014159153.1, 346 aa)
  beta-D-fructose 1,6-bisphosphate + H2O = beta-D-fructose 6-phosphate + phosphate
- SuhB, Archaeal fructose-1,6-bisphosphatase (COG0483; EC 3.1.3.11): DSC_RS04775 (WP_014160004.1, 278 aa)
  beta-D-fructose 1,6-bisphosphate + H2O = beta-D-fructose 6-phosphate + phosphate
Not found in this genome: PckA (COG1866), PckG (COG1274), FbpC (COG3855)
